A KEGG organism pathway
Organism: Verticillium alfalfae (Eukaryotes > Fungi > Ascomycetes > Sordariomycetes)
Genes are placed on KEGG's reference pathway by orthology. The organism may not use every step.

[Genes]
* VDBG_01655: sterol esterase TGL1 [K01052; EC 3.1.1.13]
* VDBG_09346: hydrolase [K01054; EC 3.1.1.23]
* VDBG_06482: GTP cyclohydrolase I [K01495; EC 3.5.4.16]
* VDBG_00143: protein kinase gsk3 [K03083; EC 2.7.11.26]
* VDBG_03874: heat shock protein SSB1 [K03283]
* VDBG_05260: hsp70-like protein [K03283]
* VDBG_09407: heat shock protein [K04079]
* VDBG_09728: mitogen-activated protein kinase [K04371; EC 2.7.11.24]
* VDBG_07823: guanine nucleotide-binding protein subunit beta [K04536]
* VDBG_04398: guanine nucleotide-binding protein alpha-3 subunit [K04630]
* VDBG_07293: histone deacetylase [K06067; EC 3.5.1.98]
* VDBG_09650: phosphatidylinositol 3-kinase tor2 [K07203; EC 2.7.11.1]
* VDBG_00422: hypothetical protein [K13411; EC 1.6.3.1, 1.11.1.-]
* VDBG_04946: mediator of RNA polymerase II transcription subunit 14 [K15156]

This pathway is map04900 - Verticillium alfalfae.
KEGG pathway val04900
